Organism: Physcomitrium patens
Source: MapMan bin assignment (PLAZA 5.0)

Phosphocholine phosphatase (1):
LOC112295379

Kinase (2):
LOC112293043 LOC112277561

MapMan bin: Lipid metabolism > glycerolipid biosynthesis > phosphatidylcholine > choline homeostasis
Identifier: 5.2.5.5
Parent bin: Lipid metabolism > glycerolipid biosynthesis > phosphatidylcholine
Child terms with annotated genes: Lipid metabolism > glycerolipid biosynthesis > phosphatidylcholine > choline homeostasis > phosphocholine phosphatase (1); Lipid metabolism > glycerolipid biosynthesis > phosphatidylcholine > choline homeostasis > choline kinase (2)
